Protoporphyrin-IX biosynthesis in Ruegeria marina

Class: Porphyrin-containing compound metabolism. Proteins placed by automatic annotation (unreviewed entries).

Sub-pathway: 5-aminolevulinate from glycine
Step 1 of 1: 5-aminolevulinate synthase (EC 2.3.1.37). Genes: SAMN04488239_10462 (A0A1G6QA53), SAMN04488239_11916 (A0A1G7CT19)
  succinyl-CoA + glycine + H(+) = 5-aminolevulinate + CO2 + CoA [RHEA:12921]

Sub-pathway: coproporphyrinogen-III from 5-aminolevulinate
Step 1 of 4: porphobilinogen synthase (EC 4.2.1.24). Genes: SAMN04488239_101262 (A0A1G6J4D2)
  2 5-aminolevulinate = porphobilinogen + 2 H2O + H(+) [RHEA:24064]
Step 2 of 4: hydroxymethylbilane synthase (EC 2.5.1.61). Genes: hemC (SAMN04488239_11624, A0A1G7BBM0)
  4 porphobilinogen + H2O = hydroxymethylbilane + 4 NH4(+) [RHEA:13185]
Step 4 of 4: uroporphyrinogen decarboxylase (EC 4.1.1.37). Genes: hemE (SAMN04488239_11625, A0A1G7B9U0)
  uroporphyrinogen III + 4 H(+) = coproporphyrinogen III + 4 CO2 [RHEA:19865]

Sub-pathway: protoporphyrinogen-IX from coproporphyrinogen-III (AdoMet route)
Step 1 of 1: coproporphyrinogen dehydrogenase (EC 1.3.98.3). Genes: SAMN04488239_11434 (A0A1G7A7T7)
  coproporphyrinogen III + 2 S-adenosyl-L-methionine = protoporphyrinogen IX + 2 5'-deoxyadenosine + 2 L-methionine + 2 CO2 [RHEA:15425]

Sub-pathway: protoporphyrin-IX from protoporphyrinogen-IX
Step 1 of 1. Genes: SAMN04488239_10959 (A0A1G6WEZ4)
  protoporphyrinogen IX + 3 A = protoporphyrin IX + 3 AH2 [RHEA:62000]
